A KEGG organism pathway
Organism: Sphingomonas sinipercae (Prokaryotes > Bacteria > Alphaproteobacteria > Sphingomonas)
Derived from the reference map by orthology, which does not show that the pathway is active here.

Genes:
  nth (G7078_05730): endonuclease III [K10773; EC 3.2.2.-, 4.2.99.18]
  G7078_02650: A/G-specific adenine glycosylase [K03575; EC 3.2.2.31]
  mutM (G7078_04745): bifunctional DNA-formamidopyrimidine glycosylase/DNA-(apurinic or apyrimidinic site) lyase [K10563; EC 3.2.2.23, 4.2.99.18]
  G7078_10390: DNA-3-methyladenine glycosylase 2 family protein [K01247; EC 3.2.2.21]
  G7078_02620: UdgX family uracil-DNA binding protein [K21929; EC 3.2.2.27]
  G7078_04465: uracil-DNA glycosylase [K21929; EC 3.2.2.27]
  G7078_06485: uracil-DNA glycosylase [K21929; EC 3.2.2.27]
  G7078_01370: exodeoxyribonuclease III [K01142; EC 3.1.11.2]
  xth (G7078_03475): exodeoxyribonuclease III [K01142; EC 3.1.11.2]
  xth (G7078_03530): exodeoxyribonuclease III [K01142; EC 3.1.11.2]
  polA (G7078_01470): DNA polymerase I [K02335; EC 2.7.7.7]
  recJ (G7078_03450): single-stranded-DNA-specific exonuclease RecJ [K07462; EC 3.1.-.-]
  ligA (G7078_02705): NAD-dependent DNA ligase LigA [K01972; EC 6.5.1.2]

This pathway is Base excision repair - Sphingomonas sinipercae.
KEGG pathway ssin03410
Class: Genetic Information Processing > Replication and repair
